Glutathione biosynthesis in Mycena indigotica

Class: Sulfur metabolism. Proteins placed by automatic annotation (unreviewed entries).

Sub-pathway: glutathione from L-cysteine and L-glutamate
Step 1 of 2: glutamate--cysteine ligase (EC 6.3.2.2). Genes: MIND_00054600 (A0A8H6WK64)
  L-cysteine + L-glutamate + ATP = gamma-L-glutamyl-L-cysteine + ADP + phosphate + H(+) [RHEA:13285]

Not placed at a step:
Other members. Genes: MIND_01214500 (A0A8H6S3S7)
